# Mismatch repair - Dyella sp. GSA-30
KEGG pathway dyg03430
Organism: Dyella sp. GSA-30 (Prokaryotes > Bacteria > other Gammaproteobacteria > Dyella)
Projected from a reference pathway through KEGG orthologs, so not all of it need apply to this organism.
Class: Genetic Information Processing > Replication and repair

[Genes]
- mutS (DYGSA30_23950): (GenBank) DNA mismatch repair protein MutS [K03555]
- mutL (DYGSA30_24370): (GenBank) DNA mismatch repair protein MutL [K03572]
- uvrD (DYGSA30_13080): (GenBank) DNA helicase [K03657; EC 5.6.2.4]
- sbcB (DYGSA30_35130): (GenBank) exodeoxyribonuclease I [K01141; EC 3.1.11.1]
- xseA (DYGSA30_37390): (GenBank) exodeoxyribonuclease 7 large subunit [K03601; EC 3.1.11.6]
- xseB (DYGSA30_41570): (GenBank) exodeoxyribonuclease 7 small subunit [K03602; EC 3.1.11.6]
- recJ (DYGSA30_28160): (GenBank) single-stranded-DNA-specific exonuclease RecJ [K07462; EC 3.1.-.-]
- DYGSA30_46410: hypothetical protein [K03111]
- dnaE1 (DYGSA30_41520): (GenBank) DNA-directed DNA polymerase [K02337; EC 2.7.7.7]
- dnaN (DYGSA30_07830): (GenBank) DNA polymerase III subunit beta [K02338; EC 2.7.7.7]
- DYGSA30_26880: hypothetical protein [K02343; EC 2.7.7.7]
- holA (DYGSA30_20510): (GenBank) DNA polymerase III subunit delta [K02340; EC 2.7.7.7]
- holB (DYGSA30_27120): (GenBank) DNA polymerase III subunit delta' [K02341; EC 2.7.7.7]
- dnaQ (DYGSA30_37820): (GenBank) DNA polymerase III subunit epsilon [K02342; EC 2.7.7.7]
- holC (DYGSA30_17240): (GenBank) DNA polymerase III subunit chi [K02339; EC 2.7.7.7]
- ligB (DYGSA30_11980): (GenBank) DNA ligase B [K01972; EC 6.5.1.2]
- ligA (DYGSA30_35200): (GenBank) DNA ligase [K01972; EC 6.5.1.2]
